Organism: Hallella bergensis DSM 17361. Proteins placed by automatic annotation (unreviewed entries).

Sub-pathway: L-glutamate 5-semialdehyde from L-glutamate
Step 1 of 2: glutamate 5-kinase (EC 2.7.2.11). Genes: proB (HMPREF0645_2459, D1PZS4)
  L-glutamate + ATP = L-glutamyl 5-phosphate + ADP [RHEA:14877]
Step 2 of 2: glutamate-5-semialdehyde dehydrogenase (EC 1.2.1.41). Genes: proA (HMPREF0645_2458, D1PZS3)
  L-glutamate 5-semialdehyde + phosphate + NADP(+) = L-glutamyl 5-phosphate + NADPH + H(+) [RHEA:19541]

Sub-pathway: L-proline from L-glutamate 5-semialdehyde
Step 1 of 1: pyrroline-5-carboxylate reductase (EC 1.5.1.2). Genes: proC (HMPREF0645_2462, D1PZS7)
  L-proline + NADP(+) = (S)-1-pyrroline-5-carboxylate + NADPH + 2 H(+) [RHEA:14109]
  L-proline + NAD(+) = (S)-1-pyrroline-5-carboxylate + NADH + 2 H(+) [RHEA:14105]

Pathway: L-proline biosynthesis (amino-acid biosynthesis) in Hallella bergensis DSM 17361.
